Organism: Olea europaea
Source: MapMan bin assignment (PLAZA 5.0)

Genes assigned to this bin (1):
- Oeu034321.1

MapMan bin: DNA damage response > nonhomologous end-joining (NHEJ) repair > KU-helicase-associated DNA exonuclease (WEX)
Identifier: 14.4.2
Parent bin: DNA damage response > nonhomologous end-joining (NHEJ) repair
